Organism: Grimontia hollisae CIP 101886. Proteins placed by automatic annotation (unreviewed entries).

Sub-pathway: GDP-L-fucose from GDP-alpha-D-mannose
Step 2 of 2: GDP-L-fucose synthase (EC 1.1.1.271). Genes: fcl (VHA_003276, D0IBZ7)
  GDP-beta-L-fucose + NADP(+) = GDP-4-dehydro-alpha-D-rhamnose + NADPH + H(+) [RHEA:18885]

Pathway: GDP-L-fucose biosynthesis via de novo pathway (nucleotide-sugar biosynthesis) in Grimontia hollisae CIP 101886.
